Organism: Moheibacter lacus. Proteins placed by automatic annotation (unreviewed entries).

Sub-pathway: glutaryl-CoA from L-lysine
Step 6 of 6: dihydrolipoyllysine-residue succinyltransferase (EC 2.3.1.61). Genes: odhB (HU137_08485, A0A838ZS78)
  N(6)-[(R)-dihydrolipoyl]-L-lysyl-[protein] + succinyl-CoA = N(6)-[(R)-S(8)-succinyldihydrolipoyl]-L-lysyl-[protein] + CoA [RHEA:15213]

Pathway: L-lysine degradation via saccharopine pathway (amino-acid degradation) in Moheibacter lacus.
